A pathway in Sus scrofa.

Interactions (the order is not curated; it follows the arrows of the diagram):
1. Pyruvate [mitochondria] is converted to Acetyl-CoA (mit) [mitochondria] (catalysed by PDHA1 [mitochondria])
2. Acetyl-CoA (mit) [mitochondria] is converted to Citrate
3. Citrate is converted to Acetyl-CoA (cyt) (catalysed by ACLY)
4. Acetyl-CoA (cyt) is converted to Malonyl-CoA (catalysed by ACACA)
5. Malonyl-CoA is converted to Palimitate (catalysed by FASN)
6. Palimitate is converted to Palimitate-CoA (catalysed by ACSBG1)
7. Palimitate-CoA leads to [Fatty acid elongation]
8. Palimitate-CoA leads to [Glycerolipid metabolism]
9. Palimitate-CoA is converted to [Glycerophospholipid metabolism]
10. [Glycerolipid metabolism] leads to TAG [vesicle]
11. TAG [vesicle] is converted to DAG [vesicle] (catalysed by PNPLA2)
12. DAG [vesicle] is converted to MAG [vesicle] (catalysed by LIPE)
13. MAG [vesicle] is converted to Free fatty acids
14. BCAA [mitochondria] is converted to BCFA (catalysed by BCKDHA [mitochondria])
15. AKT (AKT3, AKT2, AKT1) stimulates ACLY
16. Acetate is converted to Acetyl-CoA (cyt) (catalysed by ACSS2)
17. PKA regulatory subunit type I; PKA regulatory subunit type II; PKA catalytic subunit (PRKACG:PRKACA:PRKAR1A:PRKAR2B:PRKAR2A:PRKAR1B:PRKACB complex) stimulates ACLY
18. PKA regulatory subunit type I; PKA regulatory subunit type II; PKA catalytic subunit (PRKACG:PRKACA:PRKAR1A:PRKAR2B:PRKAR2A:PRKAR1B:PRKACB complex) stimulates ABHD5
19. PKA regulatory subunit type I; PKA regulatory subunit type II; PKA catalytic subunit (PRKACG:PRKACA:PRKAR1A:PRKAR2B:PRKAR2A:PRKAR1B:PRKACB complex) stimulates LIPE
20. ABHD5 stimulates PNPLA2 (dashed line)
21. AMPK subunit α; AMPK subunit β; AMPK subunit γ (PRKAG3:PRKAG1:PRKAA1:PRKAB2:PRKAB1:PRKAA2:PRKAG2 complex) inhibits ACACA
22. HILPDA inhibits PNPLA2 (PMID 29256392)
23. PLIN1 inhibits LIPE (dashed line; PMID 23399566)

Genes and proteins (29): AKT3, PLIN1, HILPDA, PNPLA2, LIPE, ACACA, PRKAG3, PDHA1, PRKAG1, ABHD5, BCKDHA, FASN, ACLY, PRKAA1, ACSS2, PRKAB2, AKT2, PRKAB1, PRKAA2, AKT1, PRKAG2, ACSBG1, PRKACG, PRKACA, PRKAR1A, PRKAR2B, PRKAR2A, PRKAR1B, PRKACB

Metabolites: BCAA (CHEBI:22918), BCFA (CHEBI:35819), Pyruvate (CHEBI:15361), Acetyl-CoA (mit) (CHEBI:15351), Citrate (CHEBI:30769), Acetyl-CoA (cyt) (CHEBI:15351), Malonyl-CoA (CHEBI:15531), Palimitate (CHEBI:15756), Palimitate-CoA (CHEBI:15525), Acetate (CHEBI:30089), TAG (CHEBI:17855), DAG (CHEBI:18035), MAG (CHEBI:17408), Free fatty acids (CHEBI:35366)

This is the pathway: Lipid metabolism pathway
Sus scrofa pathway, WikiPathways WP3965
This pathway was inferred from Homo sapiens pathway WP3965.gpml (WP3965_r137668) with a 96.0% conversion rate.
Classified as: obesity; lipid metabolic pathway; white fat cell

Lipid metabolism is the break down or storage of fats for energy.  These fats are obtained from food or synthesized by an animal's liver. Lipid metabolism occurs in plants, though the processes differ in some ways compared to animals. Lipogenesis is the process of synthesizing fats. Lipid metabolism often begins with hydrolysis, which occurs when a chemical breaks down as a reaction to coming in contact with water. Since lipids (fats) are hydrophobic, hydrolysis in lipid metabolism occurs in the cytoplasm which ends up creating glycerol and fatty acids. Due to the hydrophobic nature of lipids they require special transport proteins known as lipoproteins, which are hydrophilic. Lipoproteins are categorized by their density levels. The varying densities between the types of lipoproteins are characteristic to what type of fats they transport. Some lipoproteins are synthesized in the liver; others originate elsewhere.
Description source: Wikipedia.

Proteins on this pathway have targeted assays available via the CPTAC Assay Portal.

Linked pathways: Glycerolipid metabolism; Fatty acid elongation; Glycerophospholipid metabolism
Diagram labels: Mitochondria; rate limiting step; Lipogenesis; Lipolysis; Lipid droplet
Notes on components:
- ACACA: P:S23,P:S29,P:S79,P:S47,P:S49
- BCAA: Branched-chain amino acid
- ACLY: P:S455,P:S653,P:S1090
- ACSS2: P:S30,P:S263,P:S267
- BCFA: Branched-chain fatty acid
- MAG: Monoglyceride
References:
- Zhang X et al. (2017) Inhibition of intracellular lipolysis promotes human cancer cell adaptation to hypoxia. Elife. PMID 29256392
- Grahn TH et al. (2013) FSP27 and PLIN1 interaction promotes the formation of large lipid droplets in human adipocytes. Biochem Biophys Res Commun. PMID 23399566
- Asfa AS et al. (2016) Phosphoprotein network analysis of white adipose tissues unveils deregulated pathways in response to high-fat diet. Sci Rep. PMID 27180971